Organism: Lonicera japonica
Source: MapMan bin assignment (PLAZA 5.0)

Genes assigned to this bin (1):
- Lj6C563T11

MapMan bin: RNA processing > organelle machinery > RNA modification > C-to-U RNA editing > PPR-type RNA editing factor activities > RNA editing factor (MEF18)
Identifier: 16.11.3.3.4.13
Parent bin: RNA processing > organelle machinery > RNA modification > C-to-U RNA editing > PPR-type RNA editing factor activities
